Pathway: Homologous recombination - Folsomia candida
KEGG pathway fcd03440
Organism: Folsomia candida (Eukaryotes > Animals > other Arthropods > Springtails)
Projected from a reference pathway through KEGG orthologs, so not all of it need apply to this organism.
Class: Genetic Information Processing > Replication and repair

[Interactions and regulation (reference wiring, genes placed by orthology)]
- 110843548 [BRIP1]/110847580 [BRIP1] binds mus101.

[Genes]
- PNPase (110844500): polyribonucleotide nucleotidyltransferase 1, mitochondrial-like [K00962; EC 2.7.7.8]
- Cdk1 (110847918): cyclin-dependent kinase 1-like [K02087; EC 2.7.11.22, 2.7.11.23]
- 110856503: cyclin-dependent kinase 2-like isoform X1 [K02206; EC 2.7.11.22]
- Mcm5 (110844116): DNA replication licensing factor mcm5-A-like [K02209; EC 5.6.2.3]
- Mcm7 (110858708): DNA replication licensing factor mcm7-B-like [K02210; EC 5.6.2.3]
- dpa (110860840): DNA replication licensing factor MCM4-like [K02212; EC 5.6.2.3]
- 110845196: serine/threonine-protein kinase Chk1-like isoform X1 [K02216; EC 2.7.11.1]
- 110848366: DNA polymerase delta catalytic subunit-like [K02327; EC 2.7.7.7]
- PolD1 (110852860): DNA polymerase delta catalytic subunit-like [K02327; EC 2.7.7.7]
- 110847982: DNA polymerase delta subunit 2-like isoform X1 [K02328]
- 110848412: DNA polymerase delta small subunit-like [K02328]
- Mcm2 (110848157): DNA replication licensing factor mcm2-like [K02540; EC 5.6.2.3]
- Mcm3 (110845926): DNA replication licensing factor Mcm3-like [K02541; EC 5.6.2.3]
- Mcm6 (110845977): DNA replication licensing factor Mcm6-like [K02542; EC 5.6.2.3]
- Rad1 (110851236): uncharacterized protein LOC110851236 [K02830; EC 3.1.11.2]
- mtSSB (110851520): single-stranded DNA-binding protein, mitochondrial-like [K03111]
- Top3alpha (110848408): DNA topoisomerase 3-alpha-like [K03165; EC 5.6.2.1]
- Top3beta (110850696): DNA topoisomerase 3-beta-1-like [K03165; EC 5.6.2.1]
- 110852809: DNA polymerase delta subunit 3-like [K03504]
- 110846479: uncharacterized protein LOC110846479 [K03505]
- 110854824: DNA repair protein RAD51 homolog A-like [K04482]
- spn-A (110859168): DNA repair protein RAD51 homolog 1-like [K04482]
- 110850413: serine-protein kinase ATM-like [K04728; EC 2.7.11.1]
- 110853227: serine/threonine-protein kinase ATR-like [K06640; EC 2.7.11.1]
- Rad17 (110846456): cell cycle checkpoint protein RAD17-like [K06662]
- RpA-70 (110841823): replication protein A 70 kDa DNA-binding subunit-like isoform X1 [K07466]
- Mlh1 (110862605): DNA mismatch repair protein Mlh1-like [K08734]
- Msh6 (110851254): DNA mismatch repair protein Msh6-like [K08737]
- mus81 (110843870): crossover junction endonuclease MUS81-like [K08991; EC 3.1.22.-]
- 110858075: ubiquitin-conjugating enzyme E2 N [K10580; EC 2.3.2.23]
- HERC2 (110843566): E3 ubiquitin-protein ligase HERC2-like [K10595; EC 2.3.2.26]
- 110844946: E3 ubiquitin-protein ligase CHFR-like [K10667; EC 2.3.2.27]
- 110847665: BRCA1-associated RING domain protein 1-like [K10683]
- Uev1A (110846273): ubiquitin-conjugating enzyme E2 variant 2-like [K10704]
- mus101 (110848059): DNA topoisomerase 2-binding protein 1-like [K10728]
- RecQ4 (110863067): ATP-dependent DNA helicase Q4-like [K10730; EC 5.6.2.4]
- RPA2 (110844251): replication protein A 32 kDa subunit-B-like [K10739]
- 110861523: replication protein A 14 kDa subunit-like [K10740]
- Dna2 (110851300): DNA replication ATP-dependent helicase/nuclease DNA2-like [K10742; EC 5.6.2.3, 3.1.-.-]
- 110844361: exonuclease 1-like isoform X1 [K10746; EC 3.1.-.-]
- mre11 (110851732): double-strand break repair protein MRE11-like [K10865]
- 110842929: nibrin-like [K10867]
- 110845609: DNA repair protein RAD51 homolog 3-like [K10870]
- 110847995: DNA repair protein RAD51 homolog 4-like [K10871]
- okr (110853157): DNA repair and recombination protein RAD54-like [K10875; EC 5.6.2.-]
- 110842847: DNA repair protein XRCC3 homolog isoform X1 [K10880]
- Sem1 (110848095): 26S proteasome complex subunit SEM1-like [K10881]
- mms4 (110854566): crossover junction endonuclease EME1-like [K10882; EC 3.1.22.-]
- 110845832: Bloom syndrome protein homolog [K10901; EC 5.6.2.4]
- Hus1-like (110844550): checkpoint protein HUS1-like [K10903]
- 110853839: recQ-mediated genome instability protein 1-like [K10990]
- Rad9 (110850708): cell cycle checkpoint control protein RAD9B-like [K10994; EC 3.1.11.2]
- 110850902: regulator of telomere elongation helicase 1 homolog [K11136; EC 5.6.2.3]
- 110841831: histone H2A [K11251]
- 110842837: histone H2A [K11251]
- 110842838: histone H2A [K11251]
- His2Av (110842936): histone H2A.V [K11251]
- 110843725: histone H2A [K11251]
- 110843726: histone H2A [K11251]
- 110847804: histone H2A, sperm-like [K11251]
- 110851662: histone H2A [K11251]
- 110851667: histone H2A [K11251]
- 110851993: histone H2A [K11251]
- 110851994: histone H2A [K11251]
- 110853364: histone H2A [K11251]
- 110853365: histone H2A [K11251]
- 110853801: histone H2A [K11251]
- 110853803: histone H2A [K11251]
- 110853860: histone H2A [K11251]
- 110853862: histone H2A [K11251]
- 110859852: histone H2A [K11251]
- 110863128: histone H2A-like [K11251]
- 110863132: histone H2A-like [K11251]
- pds5 (110851152): sister chromatid cohesion protein PDS5 homolog A-like isoform X1 [K11267]
- 110842835: histone H1B-like [K11275]
- 110843722: histone H1A-like [K11275]
- 110846757: histone H1B-like [K11275]
- 110848677: late histone H1-like [K11275]
- 110848764: late histone H1-like [K11275]
- 110851659: histone H1-like [K11275]
- 110851988: histone H1-like [K11275]
- 110852504: histone H1A, sperm-like [K11275]
- 110853361: histone H1-like [K11275]
- 110853798: histone H1-like [K11275]
- 110853855: histone H1-like [K11275]
- 110855487: histone H1C-like [K11275]
- 110855904: histone H1-II-like [K11275]
- 110863126: histone H1-like [K11275]
- 110854209: ATP-dependent DNA helicase PIF1-like [K15255; EC 5.6.2.3]
- 110854787: uncharacterized protein LOC110854787 [K15255; EC 5.6.2.3]
- 110861856: ATP-dependent DNA helicase PIF1-like [K15255; EC 5.6.2.3]
- 110843548: Fanconi anemia group J protein homolog [K15362; EC 5.6.2.3]
- 110847580: Fanconi anemia group J protein homolog [K15362; EC 5.6.2.3]
- 110862145: uncharacterized protein LOC110862145 [K15365]
- 110862681: tumor suppressor p53-binding protein 1 [K20915]
- 110844519: E3 SUMO-protein ligase MMS21-like [K22756; EC 2.3.2.-]
- 110845199: uncharacterized protein LOC110845199 [K22756; EC 2.3.2.-]
- 110848199: uncharacterized protein LOC110848199 [K22756; EC 2.3.2.-]
- 110852801: fidgetin-like protein 1 isoform X1 [K22766; EC 5.6.2.-]
- SMC5 (110843958): structural maintenance of chromosomes protein 5-like [K22803]
- 110848505: structural maintenance of chromosomes protein 6-like [K22804]
- 110852886: non-structural maintenance of chromosomes element 1 homolog [K22817; EC 2.3.2.27]
- 110852092: EP300-interacting inhibitor of differentiation 3-like [K22825]
